Tetrahydrofolate interconversion in Aspergillus ochraceoroseus

Class: One-carbon metabolism. Proteins placed by automatic annotation (unreviewed entries).

Member: glycine hydroxymethyltransferase (EC 2.1.2.1). Genes: AOCH_006608 (A0A0F8U0N7), AOCH_006549 (A0A0F8UAC4)
  (6R)-5,10-methylene-5,6,7,8-tetrahydrofolate + glycine + H2O = (6S)-5,6,7,8-tetrahydrofolate + L-serine [RHEA:15481]
Other members. Genes: AOCH_000033 (A0A0F8TXJ3), AOCH_001604 (A0A0F8UUL7), AOCH_006072 (A0A0F8V329)
